Protein glycosylation in Apostichopus japonicus

Class: Protein modification. Proteins placed by automatic annotation (unreviewed entries).

Member: alpha-1,3-mannosyl-glycoprotein 2-beta-N-acetylglucosaminyltransferase (EC 2.4.1.101). Genes: BSL78_21859 (A0A2G8JZW5), BSL78_21860 (A0A2G8JZW9), BSL78_01879 (A0A2G8LLR6)
  N(4)-(alpha-D-Man-(1->3)-[alpha-D-Man-(1->3)-[alpha-D-Man-(1->6)]-alpha-D-Man-(1->6)]-beta-D-Man-(1->4)-beta-D-GlcNAc-(1->4)-beta-D-GlcNAc)-L-asparaginyl-[protein] (N-glucan mannose isomer 5A1,2) + UDP-N-acetyl-alpha-D-glucosamine = N(4)-{beta-D-GlcNAc-(1->2)-alpha-D-Man-(1->3)-[alpha-D-Man-(1->3)-[alpha-D-Man-(1->6)]-alpha-D-Man-(1->6)]-beta-D-Man-(1->4)-beta-D-GlcNAc-(1->4)-beta-D-GlcNAc}-L-asparaginyl-[protein] + UDP + H(+) [RHEA:11456]
Member: alpha-1,6-mannosyl-glycoprotein 2-beta-N-acetylglucosaminyltransferase (EC 2.4.1.143). Genes: BSL78_08126 (A0A2G8L3Z7)
  an N(4)-{beta-D-GlcNAc-(1->2)-alpha-D-Man-(1->3)-[alpha-D-Man-(1->6)]-beta-D-Man-(1->4)-beta-D-GlcNAc-(1->4)-beta-D-GlcNAc}-L-asparaginyl-[protein] + UDP-N-acetyl-alpha-D-glucosamine = N(4)-{beta-D-GlcNAc-(1->2)-alpha-D-Man-(1->3)-[beta-D-GlcNAc-(1->2)-alpha-D-Man-(1->6)]-beta-D-Man-(1->4)-beta-D-GlcNAc-(1->4)-beta-D-GlcNAc}-L-asparaginyl-[protein] + UDP + H(+) [RHEA:12941]
Member: UDP-N-acetylglucosamine--dolichyl-phosphate N-acetylglucosaminephosphotransferase (EC 2.7.8.15). Genes: BSL78_14361 (A0A2G8KLB9)
  a di-trans,poly-cis-dolichyl phosphate + UDP-N-acetyl-alpha-D-glucosamine = an N-acetyl-alpha-D-glucosaminyl-diphospho-di-trans,poly-cis-dolichol + UMP [RHEA:13289]
Member: xylosylprotein 4-beta-galactosyltransferase (EC 2.4.1.133). Genes: BSL78_07351 (A0A2G8L6I3)
  3-O-(beta-D-xylosyl)-L-seryl-[protein] + UDP-alpha-D-galactose = 3-O-(beta-D-galactosyl-(1->4)-beta-D-xylosyl)-L-seryl-[protein] + UDP + H(+) [RHEA:15297]
Member: alpha-1,6-mannosyl-glycoprotein 6-beta-N-acetylglucosaminyltransferase (EC 2.4.1.155). Genes: BSL78_19337 (A0A2G8K730)
  N(4)-{beta-D-GlcNAc-(1->2)-[beta-D-GlcNAc-(1->4)]-alpha-D-Man-(1->3)-[beta-D-GlcNAc-(1->2)-alpha-D-Man-(1->6)]-beta-D-Man-(1->4)-beta-D-GlcNAc-(1->4)-beta-D-GlcNAc}-L-asparaginyl-[protein] + UDP-N-acetyl-alpha-D-glucosamine = N(4)-{beta-D-GlcNAc-(1->2)-[beta-D-GlcNAc-(1->4)]-alpha-D-Man-(1->3)-[beta-D-GlcNAc-(1->2)-[beta-D-GlcNAc-(1->6)]-alpha-D-Man-(1->6)]-beta-D-Man-(1->4)-beta-D-GlcNAc-(1->4)-beta-D-GlcNAc}-L-asparaginyl-[protein] + UDP + H(+) [RHEA:16921]
Member: dolichyl-phosphate-mannose--protein mannosyltransferase (EC 2.4.1.109). Genes: BSL78_00162 (A0A2G8LRM7)
  a di-trans,poly-cis-dolichyl beta-D-mannosyl phosphate + L-seryl-[protein] = 3-O-(alpha-D-mannosyl)-L-seryl-[protein] + a di-trans,poly-cis-dolichyl phosphate + H(+) [RHEA:17377]
  a di-trans,poly-cis-dolichyl beta-D-mannosyl phosphate + L-threonyl-[protein] = 3-O-(alpha-D-mannosyl)-L-threonyl-[protein] + a di-trans,poly-cis-dolichyl phosphate + H(+) [RHEA:53396]
Member: dolichyl-phosphate beta-D-mannosyltransferase (EC 2.4.1.83). Genes: BSL78_01098 (A0A2G8LNZ0)
  a di-trans,poly-cis-dolichyl phosphate + GDP-alpha-D-mannose = a di-trans,poly-cis-dolichyl beta-D-mannosyl phosphate + GDP [RHEA:21184]
Member: dolichyl-diphosphooligosaccharide--protein glycotransferase (EC 2.4.99.18). Genes: BSL78_28974 (A0A2G8JEL3), BSL78_23213 (A0A2G8JW08)
  a di-trans,poly-cis-dolichyl diphosphooligosaccharide + L-asparaginyl-[protein] = N(4)-(oligosaccharide-(1->4)-N-acetyl-beta-D-glucosaminyl-(1->4)-N-acetyl-beta-D-glucosaminyl)-L-asparaginyl-[protein] + a di-trans,poly-cis-dolichyl diphosphate + H(+) [RHEA:22980]
Member: galactosylgalactosylxylosylprotein 3-beta-glucuronosyltransferase (EC 2.4.1.135). Genes: BSL78_28105 (A0A2G8JH56)
  3-O-(beta-D-galactosyl-(1->3)-beta-D-galactosyl-(1->4)-beta-D-xylosyl)-L-seryl-[protein] + UDP-alpha-D-glucuronate = 3-O-(beta-D-GlcA-(1->3)-beta-D-Gal-(1->3)-beta-D-Gal-(1->4)-beta-D-Xyl)-L-seryl-[protein] + UDP + H(+) [RHEA:24168]
Member: GDP-Man:Man1GlcNAc2-PP-dolichol alpha-1,3-mannosyltransferase (EC 2.4.1.132); GDP-Man:Man2GlcNAc2-PP-dolichol alpha-1,6-mannosyltransferase (EC 2.4.1.257). Genes: BSL78_09618 (A0A2G8KZP6)
  a beta-D-Man-(1->4)-beta-D-GlcNAc-(1->4)-alpha-D-GlcNAc-diphospho-di-trans,poly-cis-dolichol + GDP-alpha-D-mannose = an alpha-D-Man-(1->3)-beta-D-Man-(1->4)-beta-D-GlcNAc-(1->4)-alpha-D-GlcNAc-diphospho-di-trans,poly-cis-dolichol + GDP + H(+) [RHEA:29515]
  an alpha-D-Man-(1->3)-beta-D-Man-(1->4)-beta-D-GlcNAc-(1->4)-alpha-D-GlcNAc-diphospho-di-trans,poly-cis-dolichol + GDP-alpha-D-mannose = an alpha-D-Man-(1->3)-[alpha-D-Man-(1->6)]-beta-D-Man-(1->4)-beta-D-GlcNAc-(1->4)-alpha-D-GlcNAc-diphospho-di-trans,poly-cis-dolichol + GDP + H(+) [RHEA:29519]
  a beta-D-Man-(1->4)-beta-D-GlcNAc-(1->4)-alpha-D-GlcNAc-diphospho-di-trans,poly-cis-dolichol + GDP-alpha-D-mannose = an alpha-D-Man-(1->6)-beta-D-Man-(1->4)-beta-D-GlcNAc-(1->4)-alpha-D-GlcNAc-diphospho-di-trans,poly-cis-dolichol + GDP + H(+) [RHEA:79023]
  an alpha-D-Man-(1->6)-beta-D-Man-(1->4)-beta-D-GlcNAc-(1->4)-alpha-D-GlcNAc-diphospho-di-trans,poly-cis-dolichol + GDP-alpha-D-mannose = an alpha-D-Man-(1->3)-[alpha-D-Man-(1->6)]-beta-D-Man-(1->4)-beta-D-GlcNAc-(1->4)-alpha-D-GlcNAc-diphospho-di-trans,poly-cis-dolichol + GDP + H(+) [RHEA:79027]
Member: dolichyl-P-Man:Man7GlcNAc2-PP-dolichol alpha-1,6-mannosyltransferase (EC 2.4.1.260). Genes: BSL78_09395 (A0A2G8L076)
  an alpha-D-Man-(1->2)-alpha-D-Man-(1->2)-alpha-D-Man-(1->3)-[alpha-D-Man-(1->2)-alpha-D-Man-(1->3)-alpha-D-Man-(1->6)]-beta-D-Man-(1->4)-beta-D-GlcNAc-(1->4)-alpha-D-GlcNAc-diphospho-di-trans,poly-cis-dolichol + a di-trans,poly-cis-dolichyl beta-D-mannosyl phosphate = an alpha-D-Man-(1->2)-alpha-D-Man-(1->2)-alpha-D-Man-(1->3)-[alpha-D-Man-(1->2)-alpha-D-Man-(1->3)-[alpha-D-Man-(1->6)]-alpha-D-Man-(1->6)]-beta-D-Man-(1->4)-beta-D-GlcNAc-(1->4)-alpha-D-GlcNAc-diphospho-di-trans,poly-cis-dolichol + a di-trans,poly-cis-dolichyl phosphate + H(+) [RHEA:29535]
Member. Genes: BSL78_19220 (A0A2G8K7E1), BSL78_19050 (A0A2G8K7V0), BSL78_04760 (A0A2G8LDH4)
  3-O-[beta-D-Xyl-(1->4)-Rib-ol-P-Rib-ol-P-3-beta-D-GalNAc-(1->3)-beta-D-GlcNAc-(1->4)-(O-6-P-alpha-D-Man)]-Thr-[protein] + UDP-alpha-D-glucuronate = 3-O-[beta-D-GlcA-(1->3)-beta-D-Xyl-(1->4)-Rib-ol-P-Rib-ol-P-3-beta-D-GalNAc-(1->3)-beta-D-GlcNAc-(1->4)-(O-6-P-alpha-D-Man)]-Thr-[protein] + UDP + H(+) [RHEA:46860]
Member: polypeptide N-acetylgalactosaminyltransferase (EC 2.4.1.41). Genes: BSL78_10007 (A0A2G8KYM0), BSL78_07906 (A0A2G8L4J6)
  L-threonyl-[protein] + UDP-N-acetyl-alpha-D-galactosamine = a 3-O-[N-acetyl-alpha-D-galactosaminyl]-L-threonyl-[protein] + UDP + H(+) [RHEA:52424]
  L-seryl-[protein] + UDP-N-acetyl-alpha-D-galactosamine = a 3-O-[N-acetyl-alpha-D-galactosaminyl]-L-seryl-[protein] + UDP + H(+) [RHEA:23956]
Member: ditrans,polycis-polyprenyl diphosphate synthase [(2E,6E)-farnesyl diphosphate specific] (EC 2.5.1.87). Genes: BSL78_06440 (A0A2G8L8T4)
  n isopentenyl diphosphate + (2E,6E)-farnesyl diphosphate = a di-trans,poly-cis-polyprenyl diphosphate + n diphosphate [RHEA:53008]
Member. Genes: BSL78_03482 (A0A2G8LH95)
  3-O-(alpha-D-mannosyl)-L-threonyl-[protein] + UDP-N-acetyl-alpha-D-glucosamine = 3-O-(N-acetyl-beta-D-glucosaminyl-(1->2)-alpha-D-mannosyl)-L-threonyl-[protein] + UDP + H(+) [RHEA:54128]
Member: peptide-O-fucosyltransferase (EC 2.4.1.221). Genes: BSL78_28453 (A0A2G8JG45), BSL78_06333 (A0A2G8L926), BSL78_02247 (A0A2G8LKR0)
  L-seryl-[protein] + GDP-beta-L-fucose = 3-O-(alpha-L-fucosyl)-L-seryl-[protein] + GDP + H(+) [RHEA:63644]
  L-threonyl-[protein] + GDP-beta-L-fucose = 3-O-(alpha-L-fucosyl)-L-threonyl-[protein] + GDP + H(+) [RHEA:70491]
Member: polyprenal reductase (EC 1.3.1.94). Genes: BSL78_23776 (A0A2G8JUH5)
  a di-trans,poly-cis-dolichal + NADP(+) = a di-trans,poly-cis-polyprenal + NADPH + H(+) [RHEA:80727]
Other members. Genes: BSL78_30326 (A0A2G8JAU4), BSL78_30266 (A0A2G8JB12), BSL78_30176 (A0A2G8JB99), BSL78_28912 (A0A2G8JEU1), BSL78_28943 (A0A2G8JEU5), BSL78_27963 (A0A2G8JHH8), BSL78_27672 (A0A2G8JIE6), BSL78_27193 (A0A2G8JJT2), BSL78_26434 (A0A2G8JLX4), BSL78_26169 (A0A2G8JMN6), BSL78_26113 (A0A2G8JMP2), BSL78_26112 (A0A2G8JMU7), BSL78_25922 (A0A2G8JND2), BSL78_25505 (A0A2G8JPG2), BSL78_25486 (A0A2G8JPH9), BSL78_24854 (A0A2G8JRF1), BSL78_24263 (A0A2G8JT15), BSL78_23844 (A0A2G8JUD0), BSL78_23768 (A0A2G8JUI6), BSL78_23240 (A0A2G8JW04), BSL78_23165 (A0A2G8JW51), BSL78_23195 (A0A2G8JW65), BSL78_23166 (A0A2G8JW75), BSL78_23108 (A0A2G8JWF1), BSL78_23060 (A0A2G8JWH6), BSL78_23059 (A0A2G8JWI6), BSL78_23058 (A0A2G8JWI9), BSL78_22178 (A0A2G8JZ41), BSL78_21792 (A0A2G8K040), BSL78_20807 (A0A2G8K2V9), BSL78_20685 (A0A2G8K359), BSL78_20686 (A0A2G8K370), BSL78_20690 (A0A2G8K384), BSL78_20684 (A0A2G8K3C0), BSL78_20319 (A0A2G8K477), BSL78_20115 (A0A2G8K4T8), BSL78_20047 (A0A2G8K503), BSL78_19683 (A0A2G8K622), BSL78_19687 (A0A2G8K635), BSL78_19686 (A0A2G8K686), BSL78_18789 (A0A2G8K8N3), BSL78_18794 (A0A2G8K8N4), BSL78_18604 (A0A2G8K987), BSL78_18572 (A0A2G8K9D6), BSL78_18323 (A0A2G8K9Y2), BSL78_18056 (A0A2G8KAS8), BSL78_17597 (A0A2G8KBZ6), BSL78_17403 (A0A2G8KCL3), BSL78_17023 (A0A2G8KDQ0), BSL78_16474 (A0A2G8KFE6), BSL78_15443 (A0A2G8KI73), BSL78_15306 (A0A2G8KIL2), BSL78_15247 (A0A2G8KIQ2), BSL78_15000 (A0A2G8KJE9), BSL78_14958 (A0A2G8KJI6), BSL78_14458 (A0A2G8KKW4), BSL78_14459 (A0A2G8KL01), BSL78_14460 (A0A2G8KL19), BSL78_13954 (A0A2G8KMD5), BSL78_13850 (A0A2G8KMU3), BSL78_13777 (A0A2G8KMV7), BSL78_13776 (A0A2G8KMX2), BSL78_13765 (A0A2G8KN38), BSL78_13526 (A0A2G8KNR2), BSL78_13362 (A0A2G8KP77), BSL78_12646 (A0A2G8KQZ6), BSL78_12478 (A0A2G8KRK8), BSL78_12321 (A0A2G8KS07), BSL78_12338 (A0A2G8KS39), BSL78_11773 (A0A2G8KTK7), BSL78_11772 (A0A2G8KTQ0), BSL78_11623 (A0A2G8KU02), BSL78_11649 (A0A2G8KU38), BSL78_11264 (A0A2G8KV00), BSL78_11266 (A0A2G8KV03), BSL78_11265 (A0A2G8KV18), BSL78_11269 (A0A2G8KV32), BSL78_11270 (A0A2G8KV55), BSL78_11268 (A0A2G8KVB5), BSL78_09944 (A0A2G8KYR9), BSL78_09184 (A0A2G8L165), BSL78_09007 (A0A2G8L1D7), BSL78_08706 (A0A2G8L2A3), BSL78_08678 (A0A2G8L2M3), BSL78_08593 (A0A2G8L2M5), BSL78_08465 (A0A2G8L319), BSL78_08466 (A0A2G8L321), BSL78_08300 (A0A2G8L3G4), BSL78_07371 (A0A2G8L624), BSL78_07067 (A0A2G8L700), BSL78_07068 (A0A2G8L702), BSL78_07080 (A0A2G8L7B0), BSL78_06407 (A0A2G8L902), BSL78_06158 (A0A2G8L9L9), BSL78_06155 (A0A2G8L9N7), BSL78_05895 (A0A2G8LAA1), BSL78_05970 (A0A2G8LAH4), BSL78_05567 (A0A2G8LB54), BSL78_05324 (A0A2G8LBS9), BSL78_04920 (A0A2G8LD32), BSL78_04917 (A0A2G8LD73), BSL78_04718 (A0A2G8LDU2), BSL78_04089 (A0A2G8LFF5), BSL78_03881 (A0A2G8LG04), BSL78_03880 (A0A2G8LG05), BSL78_03882 (A0A2G8LG12), BSL78_03690 (A0A2G8LGL1), BSL78_03688 (A0A2G8LGL2), BSL78_03691 (A0A2G8LGL3), BSL78_03689 (A0A2G8LGL5), BSL78_03731 (A0A2G8LGR6), BSL78_03538 (A0A2G8LH55), BSL78_03410 (A0A2G8LHE9), BSL78_03419 (A0A2G8LHF3), BSL78_03420 (A0A2G8LHF9), BSL78_03417 (A0A2G8LHG1), BSL78_03412 (A0A2G8LHG6), BSL78_03411 (A0A2G8LHL4), BSL78_02997 (A0A2G8LIP6), BSL78_02636 (A0A2G8LJP7), BSL78_02542 (A0A2G8LJW0), BSL78_02343 (A0A2G8LKN1), BSL78_02156 (A0A2G8LL46), BSL78_02155 (A0A2G8LLE1), BSL78_01947 (A0A2G8LLN6), BSL78_01414 (A0A2G8LMV8), BSL78_01382 (A0A2G8LN45), BSL78_01383 (A0A2G8LN50), BSL78_00872 (A0A2G8LPQ3)
